Organism: Agrobacterium albertimagni AOL15. Proteins placed by automatic annotation (unreviewed entries).

Other members. Genes: QWE_20168 (K2QS56)

Pathway: S-adenosyl-L-methionine biosynthesis (amino-acid biosynthesis) in Agrobacterium albertimagni AOL15.
